MapMan bin: Cell cycle organisation > mitosis and meiosis > chromosome segregation > kinetochore proteins
Species: Tarenaya hassleriana
Database: MapMan bin assignment (PLAZA 5.0)
Identifier: 13.3.2.3
Parent bin: Cell cycle organisation > mitosis and meiosis > chromosome segregation
Child terms with annotated genes: Cell cycle organisation > mitosis and meiosis > chromosome segregation > kinetochore proteins > kinetochore assembly protein (CENP-C) (1); Cell cycle organisation > mitosis and meiosis > chromosome segregation > kinetochore proteins > NDC80 outer kinetochore complex (6); Cell cycle organisation > mitosis and meiosis > chromosome segregation > kinetochore proteins > center kinetochore protein (Mis12) (1)

Cell cycle organisation > mitosis and meiosis > chromosome segregation > kinetochore proteins > kinetochore assembly protein (CENP-C) (1):
THA.LOC104812471

Cell cycle organisation > mitosis and meiosis > chromosome segregation > kinetochore proteins > NDC80 outer kinetochore complex (6):
- THA.LOC104818211
- THA.LOC104827057
- THA.LOC104809617
- THA.LOC104816187
- THA.LOC104798968
- THA.LOC104824162

Cell cycle organisation > mitosis and meiosis > chromosome segregation > kinetochore proteins > center kinetochore protein (Mis12) (1):
THA.LOC104819388
